Cell cycle organisation > cell cycle control > regulation > MuvB/DREAM regulatory complexes > E2F-DP dimer > component DPa/b
Vanilla planifolia, MapMan bin assignment (PLAZA 5.0)

Identifier: 13.1.2.1.4.2
Parent bin: Cell cycle organisation > cell cycle control > regulation > MuvB/DREAM regulatory complexes > E2F-DP dimer

Genes assigned to this bin (5):
- HPP92_008485
- HPP92_005094
- HPP92_006326
- HPP92_027879
- HPP92_008487
